Organism: Davidia involucrata
Source: MapMan bin assignment (PLAZA 5.0)

Genes assigned to this bin (1):
- Dinv29341

MapMan bin: Secondary metabolism > terpenoids > methylerythritol phosphate (MEP) pathway > 4-diphosphocytidyl-2-C-methyl-D-erythritol kinase
Identifier: 9.1.2.5
Parent bin: Secondary metabolism > terpenoids > methylerythritol phosphate (MEP) pathway
